IMP biosynthesis via de novo pathway in Sinomonas atrocyanea

Class: Purine metabolism. Proteins placed by automatic annotation (unreviewed entries).

Sub-pathway: IMP from 5-formamido-1-(5-phospho-D-ribosyl)imidazole-4-carboxamide
Step 1 of 1: IMP cyclohydrolase (EC 3.5.4.10); phosphoribosylaminoimidazolecarboxamide formyltransferase (EC 2.1.2.3). Genes: purH (SA2016_1351, A0A126ZZL1)
  IMP + H2O = 5-formamido-1-(5-phospho-D-ribosyl)imidazole-4-carboxamide [RHEA:18445]
  (6R)-10-formyltetrahydrofolate + 5-amino-1-(5-phospho-beta-D-ribosyl)imidazole-4-carboxamide = 5-formamido-1-(5-phospho-D-ribosyl)imidazole-4-carboxamide + (6S)-5,6,7,8-tetrahydrofolate [RHEA:22192]

Sub-pathway: N(1)-(5-phospho-D-ribosyl)glycinamide from 5-phospho-alpha-D-ribose 1-diphosphate
Step 1 of 2: amidophosphoribosyltransferase (EC 2.4.2.14). Genes: purF (SA2016_3348, A0A127A532)
  5-phospho-beta-D-ribosylamine + L-glutamate + diphosphate = 5-phospho-alpha-D-ribose 1-diphosphate + L-glutamine + H2O [RHEA:14905]
Step 2 of 2: phosphoribosylamine--glycine ligase (EC 6.3.4.13). Genes: purD (SA2016_3324, A0A127A4B7)
  5-phospho-beta-D-ribosylamine + glycine + ATP = N(1)-(5-phospho-beta-D-ribosyl)glycinamide + ADP + phosphate + H(+) [RHEA:17453]

Sub-pathway: N(2)-formyl-N(1)-(5-phospho-D-ribosyl)glycinamide from N(1)-(5-phospho-D-ribosyl)glycinamide (10-formyl THF route)
Step 1 of 1: phosphoribosylglycinamide formyltransferase 1 (EC 2.1.2.2). Genes: purN (SA2016_1346, A0A126ZYS5)
  N(1)-(5-phospho-beta-D-ribosyl)glycinamide + (6R)-10-formyltetrahydrofolate = N(2)-formyl-N(1)-(5-phospho-beta-D-ribosyl)glycinamide + (6S)-5,6,7,8-tetrahydrofolate + H(+) [RHEA:15053]

Sub-pathway: 5-amino-1-(5-phospho-D-ribosyl)imidazole from N(2)-formyl-N(1)-(5-phospho-D-ribosyl)glycinamide
Step 1 of 2: phosphoribosylformylglycinamidine synthase (EC 6.3.5.3). Genes: purS (SA2016_0512, A0A126ZW69), purL (SA2016_0510, A0A126ZXS5)
  N(2)-formyl-N(1)-(5-phospho-beta-D-ribosyl)glycinamide + L-glutamine + ATP + H2O = 2-formamido-N(1)-(5-O-phospho-beta-D-ribosyl)acetamidine + L-glutamate + ADP + phosphate + H(+) [RHEA:17129]
Step 1 of 2: phosphoribosylformylglycinamidine synthase (EC 6.3.5.3); glutaminase (EC 3.5.1.2). Genes: purQ (SA2016_0511, A0A126ZWD7)
  N(2)-formyl-N(1)-(5-phospho-beta-D-ribosyl)glycinamide + L-glutamine + ATP + H2O = 2-formamido-N(1)-(5-O-phospho-beta-D-ribosyl)acetamidine + L-glutamate + ADP + phosphate + H(+) [RHEA:17129]
  L-glutamine + H2O = L-glutamate + NH4(+) [RHEA:15889]
Step 2 of 2: phosphoribosylformylglycinamidine cyclo-ligase (EC 6.3.3.1). Genes: purM (SA2016_3349, A0A127A8L6)
  2-formamido-N(1)-(5-O-phospho-beta-D-ribosyl)acetamidine + ATP = 5-amino-1-(5-phospho-beta-D-ribosyl)imidazole + ADP + phosphate + H(+) [RHEA:23032]

Sub-pathway: 5-amino-1-(5-phospho-D-ribosyl)imidazole-4-carboxylate from 5-amino-1-(5-phospho-D-ribosyl)imidazole (N5-CAIR route)
Step 1 of 2: 5-(carboxyamino)imidazole ribonucleotide synthase (EC 6.3.4.18). Genes: purK (SA2016_1440, A0A126ZY82)
  5-amino-1-(5-phospho-beta-D-ribosyl)imidazole + hydrogencarbonate + ATP = 5-carboxyamino-1-(5-phospho-D-ribosyl)imidazole + ADP + phosphate + 2 H(+) [RHEA:19317]
Step 2 of 2: 5-(carboxyamino)imidazole ribonucleotide mutase (EC 5.4.99.18). Genes: purE (SA2016_1439, A0A126ZY67)
  5-carboxyamino-1-(5-phospho-D-ribosyl)imidazole + H(+) = 5-amino-1-(5-phospho-D-ribosyl)imidazole-4-carboxylate [RHEA:13193]

Sub-pathway: 5-amino-1-(5-phospho-D-ribosyl)imidazole-4-carboxamide from 5-amino-1-(5-phospho-D-ribosyl)imidazole-4-carboxylate
Step 1 of 2: phosphoribosylaminoimidazolesuccinocarboxamide synthase (EC 6.3.2.6). Genes: purC (SA2016_3323, A0A127A4G6)
  5-amino-1-(5-phospho-D-ribosyl)imidazole-4-carboxylate + L-aspartate + ATP = (2S)-2-[5-amino-1-(5-phospho-beta-D-ribosyl)imidazole-4-carboxamido]succinate + ADP + phosphate + 2 H(+) [RHEA:22628]
Step 2 of 2: adenylosuccinate lyase (EC 4.3.2.2). Genes: SA2016_3723 (A0A127A4I4)
  N(6)-(1,2-dicarboxyethyl)-AMP = fumarate + AMP [RHEA:16853]
  (2S)-2-[5-amino-1-(5-phospho-beta-D-ribosyl)imidazole-4-carboxamido]succinate = 5-amino-1-(5-phospho-beta-D-ribosyl)imidazole-4-carboxamide + fumarate [RHEA:23920]

Sub-pathway: formate from 10-formyl-5,6,7,8-tetrahydrofolate
Step 1 of 1: formyltetrahydrofolate deformylase (EC 3.5.1.10). Genes: purU (SA2016_0190, A0A126ZWH3), purU (SA2016_1135, A0A126ZXY4), purU (SA2016_1364, A0A126ZZQ5), purU (SA2016_1322, A0A127A2X8), purU (SA2016_3447, A0A127A4N1)
  (6R)-10-formyltetrahydrofolate + H2O = (6S)-5,6,7,8-tetrahydrofolate + formate + H(+) [RHEA:19833]
